Pathway: Pyrimidine metabolism - Paenimyroides ceti
KEGG pathway pcet00240
Organism: Paenimyroides ceti (Prokaryotes > Bacteria > Bacteroidota > Paenimyroides)
Projected from a reference pathway through KEGG orthologs, so not all of it need apply to this organism.
Only part of this genome's gene assignments is listed here.
Class: Metabolism > Nucleotide metabolism

[Pyrimidine ribonucleotide biosynthesis, UMP => UDP/UTP,CDP/CTP (module M00052, partly present)]
Step 1: UMP <=> UDP. ATP + UMP <=> ADP + UDP (R00158, EC 2.7.4.22). Catalysed by uridylate kinase: pyrH (ACKVMI_05330).
Step 2: UDP <=> UTP. Reaction R00156.
Step 3: UTP => CTP. ATP + UTP + Ammonia <=> ADP + Orthophosphate + CTP (R00571, EC 6.3.4.2). Catalysed by CTP synthase: ACKVMI_03005. Alternatively: ATP + UTP + L-Glutamine + H2O <=> ADP + Orthophosphate + CTP + L-Glutamate (R00573, EC 6.3.4.2). Catalysed by CTP synthase: ACKVMI_03005.
Step 4: CTP <=> CDP. Reaction R00570.

[Further reactions]
- L-Glutamine => Carbamoyl phosphate. 2 ATP + L-Glutamine + HCO3- + H2O <=> 2 ADP + Orthophosphate + L-Glutamate + Carbamoyl phosphate (R00575, EC 6.3.5.5). Catalysed by carbamoyl-phosphate synthase large subunit: carB (ACKVMI_13855).
- Orotate + 5-Phospho-alpha-D-ribose 1-diphosphate <=> Orotidine 5'-phosphate. Orotidine 5'-phosphate + Diphosphate <=> Orotate + 5-Phospho-alpha-D-ribose 1-diphosphate (R01870, EC 2.4.2.10). Catalysed by orotate phosphoribosyltransferase: pyrE (ACKVMI_14450).
- Uracil => UMP. UMP + Diphosphate <=> Uracil + 5-Phospho-alpha-D-ribose 1-diphosphate (R00966, EC 2.4.2.9). Catalysed by uracil phosphoribosyltransferase: upp (ACKVMI_10220).
- Uridine => UMP. ATP + Uridine <=> ADP + UMP (R00964, EC 2.7.1.48). Catalysed by uridine kinase: udk (ACKVMI_12140).
- Uridine => UMP. UTP + Uridine <=> UDP + UMP (R00967). Catalysed by uridine kinase: udk.
- Uridine => UMP. GTP + Uridine <=> GDP + UMP (R00968, EC 2.7.1.48). Catalysed by uridine kinase: udk.
- Uridine => UMP. ITP + Uridine <=> IDP + UMP (R00970). Catalysed by uridine kinase: udk.
- Uridine => UMP. dGTP + Uridine <=> dGDP + UMP (R01880). Catalysed by uridine kinase: udk.
- Uridine => UMP. dTTP + Uridine <=> dTDP + UMP (R02097). Catalysed by uridine kinase: udk.
- Uridine => UMP. dCTP + Uridine <=> dCDP + UMP (R02327). Catalysed by uridine kinase: udk.
- Uridine => UMP. dUTP + Uridine <=> dUDP + UMP (R02332). Catalysed by uridine kinase: udk.
- Cytidine => CMP. ATP + Cytidine <=> ADP + CMP (R00513, EC 2.7.1.48). Catalysed by uridine kinase: udk.
- Cytidine => CMP. UTP + Cytidine <=> UDP + CMP (R00516). Catalysed by uridine kinase: udk.
- Cytidine => CMP. GTP + Cytidine <=> GDP + CMP (R00517, EC 2.7.1.48). Catalysed by uridine kinase: udk.
- Cytidine => CMP. dATP + Cytidine <=> dADP + CMP (R01548). Catalysed by uridine kinase: udk.
- Cytidine => CMP. dGTP + Cytidine <=> dGDP + CMP (R02091). Catalysed by uridine kinase: udk.
- Cytidine => CMP. dCTP + Cytidine <=> dCDP + CMP (R02371). Catalysed by uridine kinase: udk.
- Cytidine => CMP. dUTP + Cytidine <=> dUDP + CMP (R02372). Catalysed by uridine kinase: udk.
